Organism: Hymenobacter elongatus. Proteins placed by automatic annotation (unreviewed entries).

Sub-pathway: adenosylcobalamin from cob(II)yrinate a,c-diamide
Step 2 of 7: corrinoid adenosyltransferase (EC 2.5.1.17). Genes: E5J99_03095 (A0A4Z0PQ70)
  2 cob(II)yrinate a,c diamide + reduced [electron-transfer flavoprotein] + 2 ATP = 2 adenosylcob(III)yrinate a,c-diamide + 2 triphosphate + oxidized [electron-transfer flavoprotein] + 3 H(+) [RHEA:11528]
  2 cob(II)alamin + reduced [electron-transfer flavoprotein] + 2 ATP = 2 adenosylcob(III)alamin + 2 triphosphate + oxidized [electron-transfer flavoprotein] + 3 H(+) [RHEA:28671]

Pathway: adenosylcobalamin biosynthesis (cofactor biosynthesis) in Hymenobacter elongatus.
